A KEGG organism pathway
Organism: Streptomyces hygroscopicus subsp. jinggangensis TL01 (Prokaryotes > Bacteria > Actinomycetota > Streptomyces)
Genes are placed on KEGG's reference pathway by orthology. The organism may not use every step.

Interactions and regulation (reference wiring, genes placed by orthology)
* Orthophosphate is linked to SHJGH_4627 [senX3] (relation type not given).
* SHJGH_4627 [senX3] activates SHJGH_0762 [regX3]/SHJGH_4626 [regX3] by phosphorylation.
* SHJGH_0762 [regX3]/SHJGH_4626 [regX3] induces expression of SHJGH_7771 [ALP], SHJGH_4708 [pstS]/SHJGH_5166 [pstS] and SHJGH_4627 [senX3].
* Potassium cation activates SHJGH_2165 [kdpD]/SHJGH_6729 [kdpD].
* SHJGH_2165 [kdpD]/SHJGH_6729 [kdpD] activates SHJGH_2160 [kdpE]/SHJGH_6730 [kdpE] by phosphorylation.
* SHJGH_2160 [kdpE]/SHJGH_6730 [kdpE] induces expression of SHJGH_2163 [kdpA], SHJGH_2162 [kdpB] and SHJGH_2161 [kdpC].
* SHJGH_3560 [desK]/SHJGH_5992 [desK] activates SHJGH_3563 [desR]/SHJGH_5993 [desR] by phosphorylation.
* SHJGH_4691 [mprB]/SHJGH_5399 [mprB] activates SHJGH_4690 [mprA]/SHJGH_5398 [mprA] by phosphorylation.
* SHJGH_4690 [mprA]/SHJGH_5398 [mprA] induces expression of SHJGH_3415 [pepD] group (SHJGH_3415 [pepD], SHJGH_4688 [pepD], SHJGH_4861 [pepD], SHJGH_6010 [pepD]).
* CO is linked to SHJGH_1311 [devS]/SHJGH_7255 [devS]/SHJGH_8557 [devS] (relation type not given).
* SHJGH_1311 [devS]/SHJGH_7255 [devS]/SHJGH_8557 [devS] activates SHJGH_1321 [devR]/SHJGH_7252 [devR] by phosphorylation.
* Nitric oxide is linked to SHJGH_1311 [devS]/SHJGH_7255 [devS]/SHJGH_8557 [devS] (relation type not given).
* SHJGH_4240 [mtrB]/SHJGH_5782 [mtrB] activates SHJGH_1883 [mtrA]/SHJGH_4241 [mtrA] by phosphorylation.
* SHJGH_1883 [mtrA]/SHJGH_4241 [mtrA] induces expression of SHJGH_4955 [dnaA].
* SHJGH_6466 [glnD] activates SHJGH_3790 [glnB]/SHJGH_6465 [glnB].

Genes
* SHJGH_7771: alkaline phosphatase [K01077; EC 3.1.3.1]
* SHJGH_0163: putative alkaline phosphatase [K01113; EC 3.1.3.1]
* [EC:3.1.3.1]
* SHJGH_2469: putative secreted alkaline phosphatase [K01113; EC 3.1.3.1]
* SHJGH_3311: alkaline phosphatase [K01113; EC 3.1.3.1]
* SHJGH_4627: two-component system sensor kinase [K07768; EC 2.7.13.3]
* SHJGH_0762: two-component system response regulator [K07776]
* SHJGH_4626: putative two-component system response regulator [K07776]
* SHJGH_4708: phosphate-binding protein precursor [K02040]
* SHJGH_5166: putative phosphate binding ABC transporter [K02040]
* SHJGH_6485: RNA polymerase sigma factor WhiG [K02405]
* SHJGH_2165: two-component system sensory histidine kinase [K07646; EC 2.7.13.3]
* SHJGH_6729: two-component system sensor kinase [K07646; EC 2.7.13.3]
* SHJGH_2160: putative two-component system response regulator [K07667]
* SHJGH_6730: putative two-component system response regulator [K07667]
* SHJGH_2163: potassium-transporting ATPase subunit [K01546]
* SHJGH_2162: potassium-transporting ATPase subunit [K01547; EC 7.2.2.6]
* SHJGH_2161: high-affinity potassium transport system [K01548]
* SHJGH_3143: cytochrome c oxidase subunit XV assembly protein [K02259; EC 1.17.99.9]
* SHJGH_4691: two-component system sensor kinase [K07653; EC 2.7.13.3]
* SHJGH_5399: two-component system sensor kinase [K07653; EC 2.7.13.3]
* SHJGH_4690: two-component system response regulator [K07669]
* SHJGH_5398: two-component system response regulator [K07669]
* SHJGH_3415: putative secreted serine protease [K08372; EC 3.4.21.-]
* SHJGH_4688: protease [K08372; EC 3.4.21.-]
* SHJGH_4861: protease (secreted protein) [K08372; EC 3.4.21.-]
* SHJGH_6010: protease [K08372; EC 3.4.21.-]
* SHJGH_4240: two-component system histidine kinase [K07654; EC 2.7.13.3]
* SHJGH_5782: two-component system sensor kinase [K07654; EC 2.7.13.3]
* SHJGH_1883: putative two-component system response regulator [K07670]
* SHJGH_4241: putative two-component system response regulator [K07670]
* SHJGH_4955: chromosomal replication initiator protein dnaA [K02313]
* SHJGH_1148: dipeptidase [K08641; EC 3.4.13.22]
* SHJGH_3507: hypothetical protein [K18353]
* SHJGH_7687: Lantibiotic dehydratase domain protein [K20483; EC 3.13.2.4]
* SHJGH_3275: citrate lyase beta chain [K01644; EC 4.1.3.34]
* SHJGH_7192: citrate lyase beta chain [K01644; EC 4.1.3.34]
* SHJGH_4187: malate oxidoreductase [K00027; EC 1.1.1.38]
* SHJGH_4528: malate dehydrogenase [K00027; EC 1.1.1.38]
* SHJGH_6136: malate oxidoreductase [K00027; EC 1.1.1.38]
* SHJGH_6766: putative UDP-glucose/GDP-mannose family dehydrogenase [K00066; EC 1.1.1.132]
* SHJGH_7247: nitrate reductase delta chain NarJ [K00373]
* SHJGH_8288: two-component system sensor kinase [K07675; EC 2.7.13.3]
* SHJGH_3560: two-component sensor kinase [K07778; EC 2.7.13.3]
* SHJGH_5992: two-component system sensor kinase [K07778; EC 2.7.13.3]
* SHJGH_3563: two-component system response regulator [K07693]
* SHJGH_5993: two-component system response regulator [K07693]
* SHJGH_1311: two-component sensor kinase [K07682; EC 2.7.13.3]
* SHJGH_7255: two-component sensor [K07682; EC 2.7.13.3]
* SHJGH_8557: two-component sensor [K07682; EC 2.7.13.3]
* SHJGH_1321: two-component response regulator [K07695]
* SHJGH_7252: two-component system response regulator [K07695]
* SHJGH_5878: integral membrane protein [K02651]
* SHJGH_5869: hypothetical protein [K02279]
* SHJGH_5870: septum site-determining protein [K02282]
* SHJGH_5218: hypothetical protein [K02283; EC 7.4.2.8]
* SHJGH_5873: secretory protein [K02283; EC 7.4.2.8]
* SHJGH_5219: integral membrane protein [K12510]
* SHJGH_5874: integral membrane protein [K12510]
* SHJGH_5220: integral membrane protein [K12511]
* SHJGH_5875: integral membrane protein [K12511]
* SHJGH_6466: PII uridylyl-transferase [K00990; EC 2.7.7.59]
* SHJGH_3790: nitrogen regulatory protein P-II [K04751]
* SHJGH_6465: nitrogen regulatory protein P-II [K04751]
* SHJGH_1554: L-glutamine synthetase [K01915; EC 6.3.1.2]
* SHJGH_2814: glutamine synthetase [K01915; EC 6.3.1.2]
* SHJGH_3452: glutamine synthetase [K01915; EC 6.3.1.2]
* SHJGH_3467: glutamine synthetase [K01915; EC 6.3.1.2]
* SHJGH_3495: putative glutamine synthetase [K01915; EC 6.3.1.2]
* SHJGH_7447: putative glutamine synthetase [K01915; EC 6.3.1.2]
* SHJGH_4314: acetyl-CoA acetyltransferase [K00626; EC 2.3.1.9]
* SHJGH_6239: thiolase FadA [K00626; EC 2.3.1.9]
* SHJGH_7386: acetyl-CoA acetyltransferase [K00626; EC 2.3.1.9]
* SHJGH_0955: sodium:dicarboxylate symporter [K11103]
* SHJGH_6272: sodium:dicarboxylate symporter [K11103]
* SHJGH_1726: NADH ubiquinone oxidoreductase [K06282; EC 1.12.99.6]
* SHJGH_1727: hydrogen:quinone oxidoreductase [K06281; EC 1.12.99.6]
* SHJGH_8489: C4-dicarboxylate transport system permease DctM subunit [K11690]
* SHJGH_5204: transcriptional regulator [K10914]
* SHJGH_5550: Crp/Fnr family transcriptional regulator [K10914]
* SHJGH_2068: glutaminase [K01425; EC 3.5.1.2]
* SHJGH_0390: putative cytochrome d ubiquinol oxidase subunit I [K00425; EC 7.1.1.7]
* SHJGH_4895: cytochrome oxidase subunit I [K00425; EC 7.1.1.7]
* SHJGH_7120: cytochrome d ubiquinol oxidase, subunit I [K00425; EC 7.1.1.7]
* SHJGH_8110: cytochrome bd ubiquinol oxidase, subunit I [K00425; EC 7.1.1.7]
* SHJGH_0391: putative cytochrome d ubiquinol oxidase subunit II [K00426; EC 7.1.1.7]
* SHJGH_4894: cytochrome oxidase subunit II [K00426; EC 7.1.1.7]
* SHJGH_7119: cytochrome d ubiquinol oxidase subunit II [K00426; EC 7.1.1.7]
* SHJGH_8109: cytochrome bd ubiquinol oxidase, subunit II [K00426; EC 7.1.1.7]
* SHJGH_4912: low molecular weight protein-tyrosine-phosphatase [K25307; EC 3.1.3.48]
* SHJGH_6205: putative protein-tyrosine phosphatase [K25307; EC 3.1.3.48]
* SHJGH_0953: cellulase [K01179; EC 3.2.1.4]
* SHJGH_0954: cellulase [K01179; EC 3.2.1.4]
* SHJGH_7259: endo-1,4-beta-glucanase [K01179; EC 3.2.1.4]
* SHJGH_8145: cellulase [K01179; EC 3.2.1.4]
* SHJGH_7260: cellulose 1,4-beta-cellobiosidase [K19668; EC 3.2.1.91]

Compounds on the reference map, across all species
Oxygen; Orthophosphate; L-Glutamate; D-Glucose; Manganese; Oxaloacetate; Zinc cation; Succinate; L-Aspartate; L-Glutamine; Copper; Nitrite; D-Glucose 6-phosphate; Fumarate; (S)-Malate; Citrate; Acetoacetate; CO; Potassium cation; Nitrate; Hydrogen; Nickel; Magnesium cation; Ubiquinone; Nitric oxide; L-Noradrenaline; Nitrogen; L-Adrenaline; Menaquinone; L-Fucose; Trimethylamine N-oxide; Bacitracin; Tetrathionate; (3R)-3-Hydroxydodecanoyl-[acyl-carrier protein]; 2-Demethylmenaquinone; Fe-enterobactin; Vancomycin; Lead; Polymyxin B; N-(3-(S)-Hydroxybutyryl)homoserine lactone; 3-Hydroxy-palmitic acid methyl ester; Ramoplanin A2; Colistin sulfate; Fe3+; AI-2; 3',5'-Cyclic diGMP; CAI-1; 12-Methyltetradecanoic acid; cis-11-Methyl-2-dodecenoic acid; AIP-1; CSP; AIP-2; AIP-3; AIP-4; AgrD1 peptide

The pathway described above: Two-component system - Streptomyces hygroscopicus subsp. jinggangensis TL01
KEGG pathway sho02020
Class: Environmental Information Processing > Signal transduction

Two-component signal transduction systems enable bacteria to sense, respond, and adapt to changes in their environment or in their intracellular state. Each two-component system consists of a sensor protein-histidine kinase (HK) and a response regulator (RR). In the prototypical two-component pathway, the sensor HK phosphorylates its own conserved His residue in response to a signal(s) in the environment. Subsequently, the phosphoryl group of HK is transferred onto a specific Asp residue on the RR. The activated RR can then effect changes in cellular physiology, often by regulating gene expression. Two-component pathways thus often enable cells to sense and respond to stimuli by inducing changes in transcription.

Related pathways
* Oxidative phosphorylation; Peptidoglycan biosynthesis; Nitrogen metabolism; Flagellar assembly; Bacterial secretion system
